Assembly of the ORC complex at the origin of replication

Organism: Xenopus tropicalis
Source: Reactome R-XTR-68616

Inferred computationally, by protein orthology, from the curated human pathway; names of forms and residue numbers follow that pathway's proteins.

References, PMID: 22751019, 25689043, 25784553, 17716973, 23187890, 26139588, 24003239, 23795651, 16762929, 33801762, 21555516, 16549788, 32808929, 33298899, 22398447

Parent pathway: Assembly of the pre-replicative complex

Steps in order:

Step 1. ORC2 binds ORC3
Equation: ORC2 + ORC3 => ORC2:ORC3
Takes place in: nucleoplasm
Where:
  ORC2:ORC3 = complex of ORC2, ORC3
References, PMID: 16549788
Next: step 2

Step 2. ORC5 binds ORC2:ORC3
Equation: ORC5 + ORC2:ORC3 => ORC2:ORC3:ORC5
Takes place in: nucleoplasm
Where:
  ORC2:ORC3:ORC5 = complex of ORC5, ORC2:ORC3
References, PMID: 17716973, 16549788
Next: step 3

Step 3. Formation of ORC(2-5) complex
Equation: ORC2:ORC3:ORC5 + ORC4 => ORC(2-5)
Takes place in: nucleoplasm
Activators (+): ATP
Where:
  ORC(2-5) = complex of ORC2:ORC3:ORC5, ORC4
References, PMID: 17680271, 16762929, 17716973, 21555516, 16549788, 32808929, 12909626, 33298899
Next: step 4

Step 4. Formation of ORC(1-5) complex
Equation: ORC1:origin of replication + ORC(2-5) => ORC(1-5):origin of replication
Takes place in: nucleoplasm
Where:
  ORC1:origin of replication = complex of Ghost homologue of origin of replication, ORC1
  ORC(1-5):origin of replication = complex of Ghost homologue of origin of replication, ORC(1-5)
  ORC(1-5) = complex of ORC1, ORC(2-5)
References, PMID: 16762929, 21555516, 32808929, 33298899
Next: step 8

Step 5. ORC6 binds KPNA1 or KPNA6
Equation: importin-alpha:importin-beta + ORC6 => ORC6:KPNA1,KPNA6:KPNB1
Takes place in: cytosol
Where:
  importin-alpha:importin-beta = complex of KPNB1, KPNA1
  ORC6:KPNA1,KPNA6:KPNB1 = complex of importin-alpha:importin-beta, ORC6
References, PMID: 21555516
Next: step 6

Step 6. ORC6 is phosphorylated on T195
Equation: ORC6:KPNA1,KPNA6:KPNB1 + ATP => ADP + p-T195-ORC6:KPNA1,KPNA6:KPNB1
Takes place in: cytosol
Where:
  p-T195-ORC6:KPNA1,KPNA6:KPNB1 = complex of importin-alpha:importin-beta, phospho-orc6
  phospho-orc6: with O-phospho-L-threonine at 195
References, PMID: 21555516
Next: step 7

Step 7. ORC6 translocates to the nucleus
Equation: p-T195-ORC6:KPNA1,KPNA6:KPNB1 [cytosol] => phospho-orc6 [nucleoplasm] + importin-alpha:importin-beta complex [nucleoplasm]
Where:
  importin-alpha:importin-beta complex = complex of KPNA1, KPNB1
References, PMID: 21555516
Next: step 8

Step 8. Formation of ORC(1-6) complex
Equation: phospho-orc6 + ORC(1-5):origin of replication => ORC(1-6):origin of replication
Takes place in: nucleoplasm
Where:
  ORC(1-6):origin of replication = complex of phospho-orc6, ORC(1-5):origin of replication
References, PMID: 16762929, 21555516, 26139588

Step 9. ORC1 translocates to the nucleus
Equation: ORC1 [cytosol] => ORC1 [nucleoplasm]
References, PMID: 21555516
Next: step 10

Step 10. ORC1 binds to H4K20me2
Equation: ORC1 + H4K20Me2-nucleosome => ORC1:H4K20Me2-nucleosome
Takes place in: nucleoplasm
Where:
  H4K20Me2-nucleosome = complex of 2 h4c3 {N6,N6-dimethyl-L-lysine at 21}, 2 Histone H2B, 2 Histone H2A, 2 Ghost homologue of Histone H3
  Histone H2B = any of h2bc11, Homologues of HIST3H2BB
  Homologues of HIST3H2BB = any of LOC100498553, LOC116411635, h2bc21, LOC100486870, h2bc11
  Histone H2A = any of h2ac17, Homologues of HIST1H2AB, Homologues of HIST1H2AJ, LOC100486672(2-129)
  Homologues of HIST1H2AB = any of LOC100487067(2-130), LOC100485548, LOC100487632(2-130), LOC116407737(2-130), h2ac13, LOC116411633, h2ax.2
  Homologues of HIST1H2AJ = any of LOC100487067(2-128), LOC100487632(2-128), LOC116407737(2-128)
  ORC1:H4K20Me2-nucleosome = complex of H4K20Me2-nucleosome, ORC1
References, PMID: 25689043, 22398447

Participating genes (23): LOC100485548, LOC100486672, LOC100486870, LOC100487067, LOC100487632, LOC100498553, LOC116407737, LOC116411633, LOC116411635, h2ac13, h2ac17, h2ax.2, h2bc11, h2bc21, h4c3, kpna1, kpnb1, orc1, orc2, orc3, orc4, orc5, orc6